Organism: Sorghum bicolor
Source: MapMan bin assignment (PLAZA 5.0)

Genes assigned to this bin (1):
- LOC8070186 (WD repeat-containing protein VIP3)

MapMan bin: RNA biosynthesis > RNA polymerase II-dependent transcription > transcription elongation > PAF1C transcription initiation and elongation complex > component VIP3/SKI8
Identifier: 15.3.5.1.6
Parent bin: RNA biosynthesis > RNA polymerase II-dependent transcription > transcription elongation > PAF1C transcription initiation and elongation complex
